Organism: Gymnodinialimonas ceratoperidinii. Proteins placed by automatic annotation (unreviewed entries).

Member: carnitine 3-dehydrogenase (EC 1.1.1.108). Genes: KYE46_03980 (A0A8F6YBR5)
  carnitine + NAD(+) = 3-dehydrocarnitine + NADH + H(+) [RHEA:19265]

Pathway: carnitine metabolism (amine and polyamine metabolism) in Gymnodinialimonas ceratoperidinii.
